Galactose metabolism - Microbacterium caowuchunii
KEGG pathway mcaw00052
Organism: Microbacterium caowuchunii (Prokaryotes > Bacteria > Actinomycetota > Microbacterium)
Projected from a reference pathway through KEGG orthologs, so not all of it need apply to this organism.
Class: Metabolism > Carbohydrate metabolism

Galactose degradation, Leloir pathway, galactose => alpha-D-glucose-1P (module M00632, complete in this genome)
1) D-Galactose <=> alpha-D-Galactose (R10619, EC 5.1.3.3). Catalysed by aldose 1-epimerase: F6J84_00870, F6J84_02395.
2) alpha-D-Galactose => alpha-D-Galactose 1-phosphate. ATP + alpha-D-Galactose <=> ADP + alpha-D-Galactose 1-phosphate (R01092, EC 2.7.1.6). Catalysed by galactokinase: galK (F6J84_13095).
3) alpha-D-Galactose 1-phosphate + UDP-glucose <=> UDP-alpha-D-galactose + D-Glucose 1-phosphate. UDP-glucose + alpha-D-Galactose 1-phosphate <=> D-Glucose 1-phosphate + UDP-alpha-D-galactose (R00955, EC 2.7.7.12). Catalysed by UDPglucose--hexose-1-phosphate uridylyltransferase: galT (F6J84_13090).
4) UDP-alpha-D-galactose <=> UDP-glucose. UDP-glucose <=> UDP-alpha-D-galactose (R00291, EC 5.1.3.2). Catalysed by UDP-glucose 4-epimerase: galE (F6J84_13080).

Further reactions
- UDP-alpha-D-galactose <=> UDP-alpha-D-galactofuranose (R00505, EC 5.4.99.9). Catalysed by UDP-galactopyranose mutase: glf (F6J84_11315).
- D-Tagatose 6-phosphate <=> D-Tagatose 1,6-bisphosphate. D-Tagatose 6-phosphate + ATP <=> D-Tagatose 1,6-bisphosphate + ADP (R03236, EC 2.7.1.11). Catalysed by ATP-dependent phosphofructokinase / diphosphate-dependent phosphofructokinase: F6J84_10470.
- D-Galactose <=> D-Tagatose (R13545, EC 5.3.1.4). Catalysed by L-arabinose isomerase: araA (F6J84_02390).
- alpha-D-Glucose <=> alpha-D-Glucose 6-phosphate. ATP + alpha-D-Glucose <=> ADP + alpha-D-Glucose 6-phosphate (R01786, EC 2.7.1.2). Catalysed by glucokinase: F6J84_09520.
- Sucrose => D-Glucose + D-Fructose. Sucrose + H2O <=> D-Fructose + D-Glucose (R00801, EC 3.2.1.20). Catalysed by alpha-glucosidase: F6J84_00365.
- D-Glucose 1-phosphate <=> UDP-glucose. UTP + D-Glucose 1-phosphate <=> Diphosphate + UDP-glucose (R00289, EC 2.7.7.9). Catalysed by UTP--glucose-1-phosphate uridylyltransferase: galU (F6J84_04620).
- D-Glucose 1-phosphate <=> alpha-D-Glucose 6-phosphate (R00959, EC 5.4.2.2). Catalysed by phosphoglucomutase: F6J84_13075.

Modules complete in this genome
- Galactose degradation, Leloir pathway, galactose => alpha-D-glucose-1P (M00632)
- UDP-Gal biosynthesis, Gal => UDP-Gal (M00554)
- UDP-Galf biosynthesis, UDP-Glc => UDP-Galf (M01004)
